Organism: Aureococcus anophagefferens. Proteins placed by automatic annotation (unreviewed entries).

Other members. Genes: AURANDRAFT_2800 (F0YBI5)

Pathway: phosphatidylethanolamine biosynthesis (phospholipid metabolism) in Aureococcus anophagefferens.
